Target: Rhof
Organism: Mus musculus (translated from human by orthology)
Evidence: text mining, prediction, high-throughput screens or automatic expansion of pathway diagrams; not curated as such by hand
Identifier: Q8BYP3
Protein name: Rho-related GTP-binding protein RhoF

Text-mined or predicted regulation:
1. Transcription factors without a cited paper, each regulates transcription of Rhof: Arid2, Arid3a, Bach1, Bcl11a, Bcl6, Bhlhe40, Cebpd, Creb1, Creb3l1, Crem, E2f1, E2f6, E2f7, Elf1, Elk4, Esr2, Etv4, Foxp2, Hbp1, Hoxb7, Irf1, Irf2, Kdm5b, Klf1, Klf13, Klf4, Klf5, Maf, Max, Maz, Mnt, Mxi1, Myb, Myc, Mycn, Nfkb1, Nr1h2, Nrf1, Pax5, Rxra, Six5, Smad3, Smad5, Sox9, Sp1, Sp4, Srebf1, Tbp, Tcf12, Tcf3, Tcf7l2, Tfdp1, Tgif2, Vdr, Yy1, Zbtb33, Zbtb7a, Zc3h8, Zeb1, Zfx, Zhx1, Zhx2, Zkscan1, Znf207, Znf639 [ReMap, DoRothEA confidence D]; Cebpa, Esr1, Fos, Foxa1, Foxp1, Hnf4a [PAZAR, DoRothEA confidence D]; Ctcf, Tfap2c [ENCODE-proximal, PAZAR, DoRothEA confidence D]; E2f4, Egr1, Ets1, Stat1 [PAZAR, ReMap, DoRothEA confidence B]; Nfya [HOCOMOCO, ReMap, DoRothEA confidence C]; Nfyb [HOCOMOCO, JASPAR, ReMap, DoRothEA confidence C]; Rad21, Smc3 [ENCODE-proximal]; Rfx5, Znf740 [ARACNe-GTEx, ReMap, DoRothEA confidence C]